UMP biosynthesis via de novo pathway in Vulgatibacter incomptus

Class: Pyrimidine metabolism. Proteins placed by automatic annotation (unreviewed entries).

Sub-pathway: (S)-dihydroorotate from bicarbonate
Step 1 of 3: carbamoyl-phosphate synthase (glutamine-hydrolyzing) (EC 6.3.5.5); glutaminase (EC 3.5.1.2). Genes: carA (AKJ08_1409, A0A0K1PBZ5), carA (AKJ08_1848, A0A0K1PDH8)
  hydrogencarbonate + L-glutamine + 2 ATP + H2O = carbamoyl phosphate + L-glutamate + 2 ADP + phosphate + 2 H(+) [RHEA:18633]
  L-glutamine + H2O = L-glutamate + NH4(+) [RHEA:15889]
Step 1 of 3: carbamoyl-phosphate synthase (glutamine-hydrolyzing) (EC 6.3.5.5); carbamoyl-phosphate synthase (ammonia) (EC 6.3.4.16). Genes: carB (AKJ08_0879, A0A0K1PAG3), carB (AKJ08_1847, A0A0K1PD63)
  hydrogencarbonate + L-glutamine + 2 ATP + H2O = carbamoyl phosphate + L-glutamate + 2 ADP + phosphate + 2 H(+) [RHEA:18633]
  hydrogencarbonate + NH4(+) + 2 ATP = carbamoyl phosphate + 2 ADP + phosphate + 2 H(+) [RHEA:18029]
Step 2 of 3: aspartate carbamoyltransferase (EC 2.1.3.2). Genes: pyrB (AKJ08_1411, A0A0K1PD24)
  carbamoyl phosphate + L-aspartate = N-carbamoyl-L-aspartate + phosphate + H(+) [RHEA:20013]
Step 3 of 3: dihydroorotase (EC 3.5.2.3). Genes: pyrC (AKJ08_1410, A0A0K1PBV7)
  (S)-dihydroorotate + H2O = N-carbamoyl-L-aspartate + H(+) [RHEA:24296]

Sub-pathway: orotate from (S)-dihydroorotate (quinone route)
Step 1 of 1: dihydroorotate dehydrogenase (quinone) (EC 1.3.5.2). Genes: pyrD (AKJ08_0320, A0A0K1P8S5)
  (S)-dihydroorotate + a quinone = orotate + a quinol [RHEA:30187]

Sub-pathway: UMP from orotate
Step 1 of 2: orotate phosphoribosyltransferase (EC 2.4.2.10). Genes: pyrE (AKJ08_1269, A0A0K1PBL0)
  orotidine 5'-phosphate + diphosphate = orotate + 5-phospho-alpha-D-ribose 1-diphosphate [RHEA:10380]
Step 2 of 2: orotidine-5'-phosphate decarboxylase (EC 4.1.1.23). Genes: pyrF (AKJ08_3342, A0A0K1PHF8)
  orotidine 5'-phosphate + H(+) = UMP + CO2 [RHEA:11596]
